Vesicle trafficking
Chenopodium quinoa, MapMan bin assignment (MapMan store resource 546)

Identifier: 22
Child terms with annotated genes: Vesicle trafficking > anterograde trafficking (95); Vesicle trafficking > retrograde trafficking (130); Vesicle trafficking > endocytic trafficking (99); Vesicle trafficking > exocytic trafficking (75); Vesicle trafficking > multi-pathway trafficking regulation (403)

Vesicle trafficking > anterograde trafficking (95):
- aur62010968-ra
- aur62035035-ra
- aur62029455-ra
- aur62005277-ra
- aur62011187-ra
- aur62006285-ra
- aur62022201-ra
- aur62006422-ra
- aur62004123-ra
- aur62029771-ra
- aur62007213-ra
- aur62019376-ra
- aur62043807-ra
- aur62013298-ra
- aur62023105-ra
- aur62043468-ra
- aur62025816-ra
- aur62011142-ra
- aur62038284-ra
- aur62003375-ra
- aur62000676-ra
- aur62016088-ra
- aur62024665-ra
- aur62012720-ra
- aur62007507-ra
- aur62017155-ra
- aur62003160-ra
- aur62021936-ra
- aur62004160-ra
- aur62042256-ra
- aur62042797-ra
- aur62009427-ra
- aur62022698-ra
- aur62003635-ra
- aur62014997-ra
- aur62016134-ra
- aur62009426-ra
- aur62043758-ra
- aur62038709-ra
- aur62035875-ra
- aur62006958-ra
- aur62034682-ra
- aur62024486-ra
- aur62005042-ra
- aur62038011-ra
- aur62041408-ra
- aur62007519-ra
- aur62012414-ra
- aur62029124-ra
- aur62000607-ra
- aur62042257-ra
- aur62024372-ra
- aur62013687-ra
- aur62023333-ra
- aur62023646-ra
- aur62032830-ra
- aur62031536-ra
- aur62029534-ra
- aur62004638-ra
- aur62014522-ra
- aur62026071-ra
- aur62022430-ra
- aur62014270-ra
- aur62025967-ra
- aur62017376-ra
- aur62031909-ra
- aur62017122-ra
- aur62026334-ra
- aur62036475-ra
- aur62039306-ra
- aur62011821-ra
- aur62000928-ra
- aur62044032-ra
- aur62006779-ra
- aur62034091-ra
- aur62005836-ra
- aur62031297-ra
- aur62032396-ra
- aur62027382-ra
- aur62035955-ra
- aur62032398-ra
- aur62018788-ra
- aur62017945-ra
- aur62007980-ra
- aur62000434-ra
- aur62021478-ra
- aur62041409-ra
- aur62035650-ra
- aur62039889-ra
- aur62013345-ra
- aur62030012-ra
- aur62040330-ra
- aur62039960-ra
- aur62006112-ra
- aur62013718-ra

Vesicle trafficking > retrograde trafficking (130):
- aur62000246-ra
- aur62000253-ra
- aur62000436-ra
- aur62001105-ra
- aur62001362-ra
- aur62001516-ra
- aur62001869-ra
- aur62002361-ra
- aur62002578-ra
- aur62003335-ra
- aur62003526-ra
- aur62003928-ra
- aur62003933-ra
- aur62004077-ra
- aur62004225-ra
- aur62005395-ra
- aur62005710-ra
- aur62005846-ra
- aur62005902-ra
- aur62005906-ra
- aur62006221-ra
- aur62006591-ra
- aur62006600-ra
- aur62006781-ra
- aur62007295-ra
- aur62008929-ra
- aur62009527-ra
- aur62009667-ra
- aur62009722-ra
- aur62009852-ra
- aur62010116-ra
- aur62010132-ra
- aur62010209-ra
- aur62010404-ra
- aur62010424-ra
- aur62011009-ra
- aur62011277-ra
- aur62011301-ra
- aur62011332-ra
- aur62011579-ra
- aur62011624-ra
- aur62011749-ra
- aur62012299-ra
- aur62012315-ra
- aur62012871-ra
- aur62013111-ra
- aur62013125-ra
- aur62013198-ra
- aur62013623-ra
- aur62014057-ra
- aur62014444-ra
- aur62014508-ra
- aur62014729-ra
- aur62015049-ra
- aur62015114-ra
- aur62015139-ra
- aur62015181-ra
- aur62015604-ra
- aur62015799-ra
- aur62016395-ra
- aur62016439-ra
- aur62016729-ra
- aur62016756-ra
- aur62016757-ra
- aur62016797-ra
- aur62016813-ra
- aur62016911-ra
- aur62017508-ra
- aur62017577-ra
- aur62017599-ra
- aur62017636-ra
- aur62017641-ra
- aur62017840-ra
- aur62018710-ra
- aur62018917-ra
- aur62020271-ra
- aur62020416-ra
- aur62020531-ra
- aur62021520-ra
- aur62022449-ra
- aur62022938-ra
- aur62022955-ra
- aur62023135-ra
- aur62023824-ra
- aur62023914-ra
- aur62025332-ra
- aur62025639-ra
- aur62025843-ra
- aur62027344-ra
- aur62027456-ra
- aur62027457-ra
- aur62027728-ra
- aur62028161-ra
- aur62028168-ra
- aur62028329-ra
- aur62028845-ra
- aur62029315-ra
- aur62029503-ra
- aur62029599-ra
- aur62029871-ra
- aur62030000-ra
- aur62031242-ra
- aur62031243-ra
- aur62032838-ra
- aur62033078-ra
- aur62034553-ra
- aur62036225-ra
- aur62036504-ra
- aur62036997-ra
- aur62037071-ra
- aur62037731-ra
- aur62038027-ra
- aur62038243-ra
- aur62038250-ra
- aur62038332-ra
- aur62039320-ra
- aur62039483-ra
- aur62039985-ra
- aur62040015-ra
- aur62040562-ra
- aur62041472-ra
- aur62041692-ra
- aur62041733-ra
- aur62041756-ra
- aur62041815-ra
- aur62042039-ra
- aur62042494-ra
- aur62042515-ra
- aur62043223-ra
- aur62043298-ra

Vesicle trafficking > endocytic trafficking (99):
aur62000477-ra, aur62002068-ra, aur62002859-ra, aur62002893-ra, aur62003334-ra, aur62004812-ra, aur62005385-ra, aur62006818-ra, aur62007275-ra, aur62007277-ra, aur62007364-ra, aur62007680-ra, aur62008753-ra, aur62008890-ra, aur62008961-ra, aur62008981-ra, aur62009313-ra, aur62009816-ra, aur62009827-ra, aur62011000-ra, aur62011456-ra, aur62011539-ra, aur62011865-ra, aur62012440-ra, aur62012441-ra,
aur62012692-ra, aur62012773-ra, aur62013458-ra, aur62013929-ra, aur62014047-ra, aur62014128-ra, aur62014307-ra, aur62014542-ra, aur62014727-ra, aur62014985-ra, aur62015738-ra, aur62015877-ra, aur62015884-ra, aur62016147-ra, aur62016358-ra, aur62016453-ra, aur62016600-ra, aur62016812-ra, aur62016909-ra, aur62018262-ra, aur62020339-ra, aur62020346-ra, aur62020473-ra, aur62021511-ra, aur62021885-ra,
aur62021963-ra, aur62022252-ra, aur62022299-ra, aur62023893-ra, aur62024708-ra, aur62024881-ra, aur62025178-ra, aur62025486-ra, aur62026197-ra, aur62026366-ra, aur62026392-ra, aur62027464-ra, aur62027614-ra, aur62028181-ra, aur62028995-ra, aur62029135-ra, aur62029505-ra, aur62029666-ra, aur62029893-ra, aur62030232-ra, aur62030666-ra, aur62031239-ra, aur62031564-ra, aur62031565-ra, aur62031967-ra,
aur62033813-ra, aur62034100-ra, aur62034167-ra, aur62034177-ra, aur62034489-ra, aur62035063-ra, aur62035209-ra, aur62036031-ra, aur62036325-ra, aur62037341-ra, aur62037784-ra, aur62038128-ra, aur62038139-ra, aur62039225-ra, aur62039549-ra, aur62040195-ra, aur62041557-ra, aur62041726-ra, aur62042227-ra, aur62042710-ra, aur62042928-ra, aur62042949-ra, aur62043576-ra, aur62043616-ra

Vesicle trafficking > exocytic trafficking (75):
aur62029853-ra, aur62034052-ra, aur62028404-ra, aur62040631-ra, aur62032740-ra, aur62031276-ra, aur62013575-ra, aur62025054-ra, aur62036376-ra, aur62025638-ra, aur62026297-ra, aur62001363-ra, aur62038671-ra, aur62018185-ra, aur62001851-ra, aur62027417-ra, aur62042151-ra, aur62030275-ra, aur62036539-ra, aur62008535-ra, aur62030227-ra, aur62007380-ra, aur62038454-ra, aur62028879-ra, aur62025889-ra,
aur62004121-ra, aur62023345-ra, aur62013768-ra, aur62013374-ra, aur62015295-ra, aur62029621-ra, aur62009644-ra, aur62011118-ra, aur62009515-ra, aur62001374-ra, aur62025590-ra, aur62037137-ra, aur62013811-ra, aur62025560-ra, aur62018608-ra, aur62016926-ra, aur62026715-ra, aur62005674-ra, aur62027528-ra, aur62009665-ra, aur62029854-ra, aur62043412-ra, aur62041550-ra, aur62023387-ra, aur62000429-ra,
aur62001867-ra, aur62028881-ra, aur62005676-ra, aur62039758-ra, aur62027529-ra, aur62007635-ra, aur62031135-ra, aur62030738-ra, aur62043128-ra, aur62021556-ra, aur62014748-ra, aur62034773-ra, aur62015976-ra, aur62025937-ra, aur62006775-ra, aur62028853-ra, aur62001448-ra, aur62026491-ra, aur62009917-ra, aur62018387-ra, aur62044269-ra, aur62005702-ra, aur62008684-ra, aur62025881-ra, aur62034173-ra

Vesicle trafficking > multi-pathway trafficking regulation (403):
aur62031755-ra, aur62023823-ra, aur62007214-ra, aur62034920-ra, aur62042866-ra, aur62015240-ra, aur62013760-ra, aur62022169-ra, aur62023022-ra, aur62023605-ra, aur62020831-ra, aur62014286-ra, aur62031571-ra, aur62029852-ra, aur62024191-ra, aur62021345-ra, aur62042935-ra, aur62027112-ra, aur62024038-ra, aur62012868-ra, aur62015670-ra, aur62022797-ra, aur62021348-ra, aur62000428-ra, aur62013351-ra,
aur62040204-ra, aur62002075-ra, aur62019575-ra, aur62038112-ra, aur62021491-ra, aur62016727-ra, aur62030715-ra, aur62003379-ra, aur62029385-ra, aur62000529-ra, aur62009207-ra, aur62012263-ra, aur62017470-ra, aur62018460-ra, aur62025962-ra, aur62026361-ra, aur62001195-ra, aur62040433-ra, aur62019410-ra, aur62026987-ra, aur62024027-ra, aur62036358-ra, aur62030493-ra, aur62016976-ra, aur62041186-ra,
aur62035591-ra, aur62012162-ra, aur62004069-ra, aur62014565-ra, aur62028192-ra, aur62034007-ra, aur62005349-ra, aur62043424-ra, aur62022625-ra, aur62008874-ra, aur62007336-ra, aur62006025-ra, aur62023789-ra, aur62015672-ra, aur62043660-ra, aur62022676-ra, aur62013419-ra, aur62006035-ra, aur62041825-ra, aur62004050-ra, aur62001868-ra, aur62010982-ra, aur62001832-ra, aur62031537-ra, aur62001346-ra,
aur62012270-ra, aur62043818-ra, aur62001383-ra, aur62041683-ra, aur62039177-ra, aur62004419-ra, aur62025001-ra, aur62032348-ra, aur62017150-ra, aur62040059-ra, aur62001618-ra, aur62002559-ra, aur62037611-ra, aur62009338-ra, aur62029449-ra, aur62010910-ra, aur62041305-ra, aur62021001-ra, aur62004756-ra, aur62004783-ra, aur62042550-ra, aur62037629-ra, aur62033807-ra, aur62007941-ra, aur62028745-ra,
aur62021198-ra, aur62023906-ra, aur62003297-ra, aur62030758-ra, aur62020958-ra, aur62040198-ra, aur62027843-ra, aur62007565-ra, aur62026614-ra, aur62019512-ra, aur62006320-ra, aur62000993-ra, aur62004531-ra, aur62019915-ra, aur62032458-ra, aur62042881-ra, aur62026447-ra, aur62021005-ra, aur62017814-ra, aur62027219-ra, aur62044192-ra, aur62033230-ra, aur62006876-ra, aur62035393-ra, aur62005845-ra,
aur62000374-ra, aur62004560-ra, aur62021598-ra, aur62034292-ra, aur62024298-ra, aur62041517-ra, aur62002034-ra, aur62034472-ra, aur62015097-ra, aur62024745-ra, aur62028795-ra, aur62040491-ra, aur62007146-ra, aur62040426-ra, aur62020160-ra, aur62003719-ra, aur62019000-ra, aur62038506-ra, aur62002400-ra, aur62014172-ra, aur62015900-ra, aur62020262-ra, aur62026961-ra, aur62005443-ra, aur62020266-ra,
aur62014901-ra, aur62020295-ra, aur62035999-ra, aur62002260-ra, aur62025810-ra, aur62037380-ra, aur62007278-ra, aur62033259-ra, aur62039252-ra, aur62018726-ra, aur62041769-ra, aur62041621-ra, aur62029056-ra, aur62012228-ra, aur62016746-ra, aur62036082-ra, aur62006084-ra, aur62012888-ra, aur62015624-ra, aur62018036-ra, aur62024040-ra, aur62022723-ra, aur62033262-ra, aur62029461-ra, aur62004387-ra,
aur62030802-ra, aur62031109-ra, aur62041949-ra, aur62004176-ra, aur62039394-ra, aur62003121-ra, aur62032563-ra, aur62007197-ra, aur62022133-ra, aur62037643-ra, aur62001521-ra, aur62026254-ra, aur62020322-ra, aur62012655-ra, aur62038122-ra, aur62009666-ra, aur62018429-ra, aur62018805-ra, aur62006729-ra, aur62009810-ra, aur62025504-ra, aur62030827-ra, aur62037499-ra, aur62018865-ra, aur62042012-ra,
aur62021427-ra, aur62033951-ra, aur62013393-ra, aur62031534-ra, aur62007568-ra, aur62013173-ra, aur62031680-ra, aur62031521-ra, aur62036089-ra, aur62021301-ra, aur62036357-ra, aur62021513-ra, aur62041377-ra, aur62014792-ra, aur62010900-ra, aur62024999-ra, aur62024190-ra, aur62024682-ra, aur62035385-ra, aur62037113-ra, aur62038505-ra, aur62007051-ra, aur62033850-ra, aur62031875-ra, aur62024233-ra,
aur62037519-ra, aur62037735-ra, aur62039738-ra, aur62011807-ra, aur62006774-ra, aur62023019-ra, aur62039368-ra, aur62038655-ra, aur62027876-ra, aur62008460-ra, aur62005919-ra, aur62012330-ra, aur62031524-ra, aur62004736-ra, aur62042867-ra, aur62005762-ra, aur62013675-ra, aur62003371-ra, aur62018513-ra, aur62011508-ra, aur62002362-ra, aur62017660-ra, aur62026954-ra, aur62030826-ra, aur62014001-ra,
aur62039476-ra, aur62004688-ra, aur62029337-ra, aur62036900-ra, aur62034148-ra, aur62041008-ra, aur62027474-ra, aur62038544-ra, aur62000704-ra, aur62013016-ra, aur62022296-ra, aur62003251-ra, aur62042905-ra, aur62036405-ra, aur62009620-ra, aur62010218-ra, aur62019039-ra, aur62008732-ra, aur62017692-ra, aur62012098-ra, aur62031835-ra, aur62008496-ra, aur62011904-ra, aur62012412-ra, aur62007594-ra,
aur62013301-ra, aur62025880-ra, aur62042127-ra, aur62024045-ra, aur62012233-ra, aur62014789-ra, aur62015228-ra, aur62033107-ra, aur62033108-ra, aur62043315-ra, aur62038340-ra, aur62011839-ra, aur62028144-ra, aur62043075-ra, aur62002365-ra, aur62012381-ra, aur62013214-ra, aur62022865-ra, aur62011179-ra, aur62042846-ra, aur62004053-ra, aur62034921-ra, aur62011032-ra, aur62022896-ra, aur62027165-ra,
aur62015197-ra, aur62015477-ra, aur62043082-ra, aur62027245-ra, aur62018030-ra, aur62039509-ra, aur62042832-ra, aur62011183-ra, aur62006179-ra, aur62023820-ra, aur62041380-ra, aur62010172-ra, aur62028436-ra, aur62025658-ra, aur62043571-ra, aur62026613-ra, aur62036289-ra, aur62029899-ra, aur62039615-ra, aur62023891-ra, aur62042082-ra, aur62028457-ra, aur62021635-ra, aur62018432-ra, aur62021997-ra,
aur62012448-ra, aur62004083-ra, aur62009512-ra, aur62020525-ra, aur62023959-ra, aur62005543-ra, aur62003497-ra, aur62024653-ra, aur62023687-ra, aur62036172-ra, aur62005255-ra, aur62036467-ra, aur62019458-ra, aur62037705-ra, aur62017471-ra, aur62030686-ra, aur62014240-ra, aur62041957-ra, aur62015990-ra, aur62021313-ra, aur62039179-ra, aur62013304-ra, aur62004451-ra, aur62011136-ra, aur62027253-ra,
aur62030716-ra, aur62022907-ra, aur62032837-ra, aur62033272-ra, aur62035601-ra, aur62041843-ra, aur62028528-ra, aur62018588-ra, aur62022972-ra, aur62007582-ra, aur62016326-ra, aur62009333-ra, aur62024364-ra, aur62003796-ra, aur62040976-ra, aur62044746-ra, aur62007723-ra, aur62009538-ra, aur62029000-ra, aur62018664-ra, aur62011310-ra, aur62042779-ra, aur62018787-ra, aur62035136-ra, aur62025487-ra,
aur62008751-ra, aur62021415-ra, aur62033405-ra, aur62020906-ra, aur62043291-ra, aur62010715-ra, aur62020533-ra, aur62005509-ra, aur62043348-ra, aur62022594-ra, aur62003396-ra, aur62011668-ra, aur62032508-ra, aur62016491-ra, aur62033219-ra, aur62008662-ra, aur62029979-ra, aur62014230-ra, aur62003763-ra, aur62004968-ra, aur62035657-ra, aur62010026-ra, aur62022860-ra, aur62013822-ra, aur62017557-ra,
aur62002501-ra, aur62016979-ra, aur62034774-ra
